Pathway: Tryptophan metabolism - Prunus avium (sweet cherry)
KEGG pathway pavi00380
Organism: Prunus avium (sweet cherry) (Eukaryotes > Plants > Eudicots > Rose family)
Projected from a reference pathway through KEGG orthologs, so not all of it need apply to this organism.
Class: Metabolism > Amino acid metabolism

Melatonin biosynthesis, plants, tryptophan => serotonin => melatonin (module M00936, partly present):
1. L-Tryptophan => Tryptamine. L-Tryptophan <=> Tryptamine + CO2 (R00685, EC 4.1.1.105, 4.1.1.28). Catalysed by aromatic-L-amino-acid/L-tryptophan decarboxylase: 110747040, 110755508, 110760942, AAS (110771329), 110772230.
2. Tryptamine => Serotonin. Reaction R12659. No gene is listed for this step.
3. Serotonin => N-Acetylserotonin. Acetyl-CoA + Serotonin <=> CoA + N-Acetylserotonin (R02911, EC 2.3.1.87). Catalysed by aralkylamine N-acetyltransferase: 110757692, NSI (110771956).
4. N-Acetylserotonin => Melatonin. S-Adenosyl-L-methionine + N-Acetylserotonin <=> S-Adenosyl-L-homocysteine + Melatonin (R03130, EC 2.1.1.4). Catalysed by caffeic acid 3-O-methyltransferase / acetylserotonin O-methyltransferase / flavone 3'-O-methyltransferase: OMT1 (110749562), 110750598, 110754534, 110754543, 110758861, 110764012, 110764013, 110764014, 110764015, 110764024, 110764059, 110772009; acetylserotonin O-methyltransferase, plant: 110753722, 110753740, 110753752, 110753795, 110770388, 110772239.

Further reactions:
  5-Hydroxy-L-tryptophan => Serotonin. 5-Hydroxy-L-tryptophan <=> Serotonin + CO2 (R02701, EC 4.1.1.28). Catalysed by aromatic-L-amino-acid/L-tryptophan decarboxylase: 110747040, 110755508, 110760942, AAS, 110772230.
  3-Hydroxyanthranilate => Cinnavalininate. 2 3-Hydroxyanthranilate + 4 Oxygen <=> Cinnavalininate + 2 Superoxide + 2 Hydrogen peroxide + 2 H+ (R02670, EC 1.11.1.6). Catalysed by catalase: 110768173, 110768174.
  Indole-3-acetate => 2-Oxoindole-3-acetate. Indole-3-acetate + 2-Oxoglutarate + Oxygen <=> 2-Oxoindole-3-acetate + Succinate + CO2 (R12501, EC 1.14.11.-). Catalysed by 2-oxoglutarate-dependent dioxygenase: 110748924.
  Indole-3-acetaldehyde => Indole-3-acetate. Indole-3-acetaldehyde + NAD+ + H2O <=> Indole-3-acetate + NADH + H+ (R02678, EC 1.2.1.3). Catalysed by aldehyde dehydrogenase (NAD+): 110750545, 110753220, ALDH3F1 (110757662), ALDH2B4 (110766897), ALDH3I1 (110770067), ALDH22A1 (110771130); aldehyde dehydrogenase family 7 member A1: ALDH7B4 (110749149).
  Indolepyruvate => Indole-3-acetate. Indolepyruvate + NADPH + H+ + Oxygen <=> Indole-3-acetate + NADP+ + H2O + CO2 (R10181, EC 1.14.13.168). Catalysed by indole-3-pyruvate monooxygenase: 110747985, YUC8 (110750109), 110750859, 110754045, YUC6 (110761280), 110761818, 110764108, 110766265, YUC2 (110768306).
  Indolepyruvate => L-Tryptophan. L-Methionine + Indolepyruvate <=> 4-Methylthio-2-oxobutanoic acid + L-Tryptophan (R12055, EC 2.6.1.-). Catalysed by aromatic aminotransferase: 110760075.
  (Indol-3-yl)acetamide => Indole-3-acetate. (Indol-3-yl)acetamide + H2O <=> Indole-3-acetate + Ammonia (R03096, EC 3.5.1.4). Catalysed by amidase: 110753743, 110753744, 110753745, 110753786, AMI1 (110759740).
  Indolylmethylthiohydroximate => Indolylmethyl-desulfoglucosinolate. Indolylmethylthiohydroximate + UDP-glucose <=> Indolylmethyl-desulfoglucosinolate + UDP (R08164, EC 2.4.1.195). Catalysed by N-hydroxythioamide S-beta-glucosyltransferase: 110766852, UGT74B1 (110770088).
  L-Tryptophan => Indolepyruvate. L-Tryptophan + Pyruvate <=> Indolepyruvate + L-Alanine (R10180, EC 2.6.1.99). Catalysed by L-tryptophan---pyruvate aminotransferase: TAR2 (110745862), 110773598.
  2-Oxoadipate => Glutaryl-CoA. 2-Oxoadipate + CoA + NAD+ <=> Glutaryl-CoA + CO2 + NADH + H+ (R01933, EC 1.2.1.-). Catalysed by dihydrolipoyl dehydrogenase: 110751855, 110759962, 110763925; 2-oxoglutarate dehydrogenase E2 component (dihydrolipoamide succinyltransferase): 110752818, 110764273.
  Crotonoyl-CoA => (S)-3-Hydroxybutanoyl-CoA. (S)-3-Hydroxybutanoyl-CoA <=> Crotonoyl-CoA + H2O (R03026, EC 4.2.1.17). Catalysed by enoyl-CoA hydratase: ECHIA (110752459).
  Acetoacetyl-CoA => Acetyl-CoA. 2 Acetyl-CoA <=> CoA + Acetoacetyl-CoA (R00238, EC 2.3.1.9). Catalysed by acetyl-CoA C-acetyltransferase: 110749972, AACT1 (110768585).
  5-Hydroxykynurenine => 5-Hydroxykynurenamine. 5-Hydroxykynurenamine + CO2 <=> 5-Hydroxykynurenine (R04909, EC 4.1.1.28). Catalysed by aromatic-L-amino-acid/L-tryptophan decarboxylase: 110747040, 110755508, 110760942, AAS, 110772230.
  5-Hydroxyindoleacetaldehyde => 5-Hydroxyindoleacetate. 5-Hydroxyindoleacetaldehyde + NAD+ + H2O <=> 5-Hydroxyindoleacetate + H+ + NADH (R04903, EC 1.2.1.3). Catalysed by aldehyde dehydrogenase (NAD+): 110750545, 110753220, ALDH3F1, ALDH2B4, ALDH3I1, ALDH22A1; aldehyde dehydrogenase family 7 member A1: ALDH7B4.
